DNA replication - Natronosporangium hydrolyticum
KEGG pathway nhy03030
Organism: Natronosporangium hydrolyticum (Prokaryotes > Bacteria > Actinomycetota > Natronosporangium)
Genes are placed on KEGG's reference pathway by orthology. The organism may not use every step.
Only part of this genome's gene assignments is listed here.
Class: Genetic Information Processing > Replication and repair

[Genes]
* ligA (JQS43_19020): NAD-dependent DNA ligase LigA [K01972; EC 6.5.1.2]
* dnaB (JQS43_25670): replicative DNA helicase [K02314; EC 5.6.2.3]
* JQS43_16175: DNA primase [K02316; EC 2.7.7.101]
* polA (JQS43_14945): DNA polymerase I [K02335; EC 2.7.7.7]
* dnaE (JQS43_24700): DNA polymerase III subunit alpha [K02337; EC 2.7.7.7]
* dnaN (JQS43_00010): DNA polymerase III subunit beta [K02338; EC 2.7.7.7]
* holA (JQS43_07230): DNA polymerase III subunit delta [K02340; EC 2.7.7.7]
* JQS43_22835: DNA polymerase III subunit delta' [K02341; EC 2.7.7.7]
* JQS43_13660: DEDD exonuclease domain-containing protein [K02342; EC 2.7.7.7]
* JQS43_15015: 3'-5' exonuclease [K02342; EC 2.7.7.7]
* JQS43_00900: DNA polymerase III subunit gamma and tau [K02343; EC 2.7.7.7]
* ssb (JQS43_19220): single-stranded DNA-binding protein [K03111]
* JQS43_25690: single-stranded DNA-binding protein [K03111]
* rnhA (JQS43_16890): ribonuclease HI [K03469; EC 3.1.26.4]
* JQS43_16825: bifunctional RNase H/acid phosphatase [K22316; EC 3.1.26.4, 3.1.3.73]
